MapMan bin: Protein modification > lipidation > N-terminal myristoylation
Species: Beta vulgaris
Database: MapMan bin assignment (PLAZA 5.0)
Identifier: 18.3.1
Parent bin: Protein modification > lipidation
Child terms with annotated genes: Protein modification > lipidation > N-terminal myristoylation > N-myristoyltransferase (1)

Protein modification > lipidation > N-terminal myristoylation > N-myristoyltransferase (1):
EL10Ac3g05102
